Organism: Pedobacter miscanthi. Proteins placed by automatic annotation (unreviewed entries).

Sub-pathway: (S)-malate from fumarate
Step 1 of 1: fumarate hydratase (EC 4.2.1.2). Genes: fumC (DRW42_16700, A0A366KUV4)
  (S)-malate = fumarate + H2O [RHEA:12460]

Sub-pathway: oxaloacetate from (S)-malate (quinone route)
Step 1 of 1: malate dehydrogenase (quinone) (EC 1.1.5.4). Genes: mqo (DRW42_24890, A0A366KM81)
  (S)-malate + a quinone = a quinol + oxaloacetate [RHEA:46012]

Sub-pathway: isocitrate from oxaloacetate
Step 1 of 2: citrate synthase (unknown stereospecificity) (EC 2.3.3.16); citrate (Si)-synthase (EC 2.3.3.1). Genes: gltA (DRW42_11335, A0A366L1W3)
  oxaloacetate + acetyl-CoA + H2O = citrate + CoA + H(+) [RHEA:16845]
Step 2 of 2: aconitate hydratase (EC 4.2.1.3). Genes: DRW42_14325 (A0A366KXM8)
  citrate = D-threo-isocitrate [RHEA:10336]

Sub-pathway: succinate from succinyl-CoA (ligase route)
Step 1 of 1: succinate--CoA ligase (ADP-forming) (EC 6.2.1.5); succinate--CoA ligase (GDP-forming) (EC 6.2.1.4). Genes: sucC (DRW42_23760, A0A366KMP4), sucD (DRW42_21925, A0A366KPI8)
  succinate + ATP + CoA = succinyl-CoA + ADP + phosphate [RHEA:17661]
  GTP + succinate + CoA = succinyl-CoA + GDP + phosphate [RHEA:22120]

Pathway: tricarboxylic acid cycle (carbohydrate metabolism) in Pedobacter miscanthi.
